2290935.3 (emmamglass/ProbioticsAndWomensHealth): Peptidoglycan biosynthesis
Organism: Parabacteroides acidifaciens
6 reactions and 11 genes.
The model file names no subsystems; reactions are grouped by the subsystem or pathway that their identifiers have in BiGG, VMH, KEGG or MetaCyc, so a group may be only a fragment of its pathway.
Identifiers like cchv:BTM20_10835 are KEGG genes, often of other species, which seem to stand in for this genome's matching genes.

1. Undecaprenyl-diphosphate phosphohydrolase, EC 3.6.1.27
   Bactoprenyl diphosphate + H2O => Undecaprenylphosphate + Phosphate + 2 H+  (cytosol)
   Genes: cchv:BTM20_10835 or pdi:BDI_0953 or pdi:BDI_2407

2. Udpmurac(Oyl-L-Ala-D-Gamma-Glu-L-Lys-D-Ala-D-Ala):Undecaprenyl-Phosphate Phospho-N-Acetylmuramoyl-Pentapeptide-Transferase, EC 2.7.8.13
   UDPMurAc(oyl-L-Ala-D-gamma-Glu-L-Lys-D-Ala-D-Ala) + Undecaprenylphosphate <=> MurAc(oyl-L-Ala-D-gamma-Glu-L-Lys-D-Ala-D-Ala)-diphospho- undecaprenol + UMP  (cytosol)
   Genes: pdi:BDI_2490

3. Udp-N-Acetylmuramoyl-L-Alanyl-Gamma-D-Glutamyl-Meso-2,6-Diaminopimeloyl-D-Alanyl-D-Alanine:Undecaprenyl-Phosphate Phospho-N-Acetylmuramoyl-Pentapeptide-Transferase, EC 2.7.8.13
   Undecaprenylphosphate + UDP-N-acetylmuramoyl-L-alanyl-D-glutamyl-6-carboxy-L-lysyl-D-alanyl- D-alanine <=> UMP + Undecaprenyl-diphospho-N-acetylmuramoyl-L-alanyl-D-glutamyl-meso-2-6-diaminopimeloyl-D-alanyl-D-alanine  (cytosol)
   Genes: pdi:BDI_2490

4. Udp-N-Acetyl-D-Glucosamine:Undecaprenyl-Diphospho-N-Acetylmuramoyl-L-Alanyl-Gamma-D-Glutamyl-Meso-2,6-Diaminopimeloyl-D-Alanyl-D-Alanine 4-Beta-N-Acetylglucosaminlytransferase, EC 2.4.1.227
   Undecaprenyl-diphospho-N-acetylmuramoyl-L-alanyl-D-glutamyl-meso-2-6-diaminopimeloyl-D-alanyl-D-alanine + UDP-N-acetylglucosamine <=> Undecaprenyl-diphospho-N-acetylmuramoyl--N-acetylglucosamine-L-ala-D-glu-meso-2-6-diaminopimeloyl-D-ala-D-ala + UDP  (cytosol)
   Genes: mls:MSLAZ_2407 or pdi:BDI_2487 or lxy:O159_16300

5. Udp-N-Acetyl-D-Glucosamine:N-Acetyl-Alpha-D-Muramyl(Oyl-L-Ala-Gamma-D-Glu-L-Lys-D-Ala-D-Ala)-Diphosphoundecaprenol 4-Beta-N-Acetylglucosaminlytransferase, EC 2.4.1.227
   MurAc(oyl-L-Ala-D-gamma-Glu-L-Lys-D-Ala-D-Ala)-diphospho- undecaprenol + UDP-N-acetylglucosamine <=> Undecaprenyl-diphospho-N-acetylmuramoyl-(N-acetylglucosamine)-L-alanyl-gamma-D-glutamyl-L-lysyl-D-alanyl-D-alanine + UDP  (cytosol)
   Genes: mls:MSLAZ_2407 or pdi:BDI_2487 or lxy:O159_16300

6. Udp-N-Acetylmuramoyl-L-Alanyl-D-Glutamyl-L-Lysine:Alanyl-D-Alanine Ligase (Adp-Forming), EC 6.3.2.10
   UDP-N-acetylmuramoyl-L-alanyl-D-glutamyl-L-lysine + ATP + Ala-Ala <=> UDP-N-acetylmuramoyl-L-alanyl-D-glutamyl-L-lysyl-D-alanyl-D-alanine + ADP + Phosphate + H+  (cytosol)
   Genes: hmo:HM1_1592 or pdi:BDI_3366 or dsf:UWK_01734 or net:Neut_0907

Genes: cchv:BTM20_10835, pdi:BDI_0953, pdi:BDI_2407, hmo:HM1_1592, pdi:BDI_3366, dsf:UWK_01734, net:Neut_0907, mls:MSLAZ_2407, pdi:BDI_2487, lxy:O159_16300, pdi:BDI_2490